AGORA2 Thermus scotoductus SA 01: Citric acid cycle
Organism: Thermus scotoductus SA 01
19 reactions and 18 genes.

reaction | equation | compartment | EC | gene rule | PMID
ACONTa: aconitase (half-reaction A, Citrate hydro-lyase) | Citrate <=> cis-Aconitate + H2O | cytosol | 4.2.1.3 | unknown gene and TSC_RS04325 | -
ACONTb: aconitase (half-reaction B, Isocitrate hydro-lyase) | cis-Aconitate + H2O <=> Isocitrate | cytosol | 4.2.1.3 | unknown gene and TSC_RS04325 | -
ICL: Isocitrate lyase | Isocitrate => glyoxylate + Succinate | cytosol | 4.1.3.1 | TSC_RS01935 | -
SUCD1: succinate dehydrogenase | FAD + Succinate <=> FADH2 + Fumarate | cytosol | 1.3.5.2 | TSC_RS09300 or TSC_RS09295 or (unknown gene and TSC_RS09290 and (TSC_RS09285 or TSC_RS08690)) | -
FRD2: fumarate reductase | Fumarate + Menaquinol 8 => Menaquinone 8 + Succinate | cytosol | 1.3.99.1 | TSC_RS09290 or (TSC_RS09295 and unknown genes and TSC_RS09300 and unknown genes or (TSC_RS09290 and (TSC_RS09285 or TSC_RS08690)) | -
SUCDi: succinate dehydrogenase (irreversible) | Ubiquinone-8 + Succinate => Fumarate + Ubiquinol-8 | cytosol | 1.3.5.2 | TSC_RS09290 or (TSC_RS09300 and unknown genes and TSC_RS09295) or (TSC_RS09290 and (TSC_RS09285 or TSC_RS08690)) | -
FRD3: fumarate reductase | 2-Demethylmenaquinol 8 + Fumarate => 2-Demethylmenaquinone 8 + Succinate | cytosol | 1.3.99.1 | TSC_RS09290 or unknown genes and TSC_RS09300 and unknown genes and TSC_RS09295) or ((TSC_RS09285 or TSC_RS08690) and TSC_RS09290) | -
SUCOAS: succinyl-CoA synthetase (ADP-forming) | ATP + CoA + Succinate <=> ADP + phosphate + Succinyl-CoA | cytosol | 6.2.1.5 | TSC_RS03950 and TSC_RS03955 | -
OOR2r: 2-oxoglutarate synthase (rev) | CO2 + Reduced ferredoxin + Succinyl-CoA <=> 2-Oxoglutarate + CoA + Oxidized ferredoxin + H+ | cytosol | 1.2.7.3 | TSC_RS00360 or TSC_RS00365 | -
r0163c: 2-oxoglutarate dehydrogenase | 2-Oxoglutarate + H+ + Thiamine diphosphate => 3-Carboxy-1-hydroxypropyl-ThPP + CO2 | cytosol | 1.2.4.2 | TSC_RS01315 | -
3CARLPDH: 3-Carboxy-1-hydroxypropyl-ThPP:lipoamide | 3-Carboxy-1-hydroxypropyl-ThPP + lipoamide <=> S-Succinyldihydrolipoamide + Thiamine diphosphate | cytosol | 1.2.4.2 | TSC_RS01315 | -
r0556ci: succinyl-CoA:enzyme N6-(dihydrolipoyl)lysine S-succinyltransferase, irreversible | dihydrolipoamide + Succinyl-CoA => S-Succinyldihydrolipoamide + CoA | cytosol | - | TSC_RS01320 | -
FRD7: fumarate reductase | Fumarate + Ubiquinol-8 => Ubiquinone-8 + Succinate | cytosol | 1.3.99.1 | - | -
FUM: Fumarase | Fumarate + H2O <=> L-malate | cytosol | 4.2.1.2 | TSC_RS04100 | -
MDH: Malate Dehydrogenase | L-malate + NAD+ <=> H+ + NADH + Oxaloacetate | cytosol | 1.1.1.299, 1.1.1.37 | TSC_RS03470 | -
OAASr: Oxaloacetate synthase, reversible | Citrate + CoA + H+ <=> Acetyl-CoA + H2O + Oxaloacetate | cytosol | 2.3.3.1, 2.3.3.3, 4.1.3.7 | TSC_RS03110 | -
PPCK: phosphoenolpyruvate carboxykinase | ATP + Oxaloacetate => ADP + CO2 + Phosphoenolpyruvate | cytosol | 4.1.1.49 | TSC_RS00435 | -
ME1: malic enzyme (NAD) | L-malate + NAD+ => CO2 + NADH + Pyruvate | cytosol | 1.1.1.38 | TSC_RS03360 | -
SUCD4: succinate dehyrdogenase | FADH2 + Ubiquinone-8 <=> FAD + Ubiquinol-8 | cytosol | 1.3.99.1 | (TSC_RS09290 and (TSC_RS08690 or TSC_RS09285)) or TSC_RS09300 or TSC_RS09295 | -

Genes: TSC_RS01315, TSC_RS04325, TSC_RS09290, TSC_RS09295, TSC_RS09300, TSC_RS09285, TSC_RS08690, TSC_RS04100, TSC_RS01935, TSC_RS03470, TSC_RS03360, TSC_RS03110, TSC_RS00360, TSC_RS00365, TSC_RS00435, TSC_RS03950, TSC_RS03955, TSC_RS01320